Pentose phosphate pathway in Dietzia timorensis

Class: Carbohydrate degradation. Proteins placed by automatic annotation (unreviewed entries).

Sub-pathway: D-glyceraldehyde 3-phosphate and beta-D-fructose 6-phosphate from D-ribose 5-phosphate and D-xylulose 5-phosphate (non-oxidative stage)
Step 2 of 3: transaldolase (EC 2.2.1.2). Genes: tal (BJL86_1695, A0A173LLT4)
  D-sedoheptulose 7-phosphate + D-glyceraldehyde 3-phosphate = D-erythrose 4-phosphate + beta-D-fructose 6-phosphate [RHEA:17053]

Sub-pathway: D-ribulose 5-phosphate from D-glucose 6-phosphate (oxidative stage)
Step 1 of 3: glucose-6-phosphate dehydrogenase (NADP(+)) (EC 1.1.1.49); glucose-6-phosphate dehydrogenase [NAD(P)(+)] (EC 1.1.1.363). Genes: zwf (BJL86_1696, A0A173LP31)
  D-glucose 6-phosphate + NADP(+) = 6-phospho-D-glucono-1,5-lactone + NADPH + H(+) [RHEA:15841]
Step 2 of 3: 6-phosphogluconolactonase (EC 3.1.1.31). Genes: pgl (BJL86_1698, A0A173LLJ7)
  6-phospho-D-glucono-1,5-lactone + H2O = 6-phospho-D-gluconate + H(+) [RHEA:12556]
Step 3 of 3: phosphogluconate dehydrogenase (NADP(+)-dependent, decarboxylating) (EC 1.1.1.44). Genes: BJL86_1572 (A0A173LKV2)
  6-phospho-D-gluconate + NADP(+) = D-ribulose 5-phosphate + CO2 + NADPH [RHEA:10116]
